Organism: Homo sapiens

Components:
GSN (Gelsolin, UniProt P06396)
TMOD3 (Tropomodulin-3, UniProt Q9NYL9)

hu.MAP: huMAP3_09741.1
Evidence: machine learning method evidence used in automatic assertion (ECO:0008004)

Complex: Predicted complex GSN-TMOD3
Complex Portal accession: CPX-15511